A KEGG organism pathway
Organism: Leptolinea sp. HRD-7 (Prokaryotes > Bacteria > Chloroflexota > Leptolinea)
Derived from the reference map by orthology, which does not show that the pathway is active here.

Reaction sequence 1
1. Pyruvate => (S)-2-Acetolactate. (S)-2-Acetolactate + CO2 <=> 2 Pyruvate (R00226, EC 2.2.1.6). Catalysed by acetolactate synthase I/II/III large subunit: ilvB (hrd7_08720); acetolactate synthase I/III small subunit: hrd7_08710.
2. (S)-2-Acetolactate <=> 3-Hydroxy-3-methyl-2-oxobutanoic acid (R05071, EC 1.1.1.86). Catalysed by ketol-acid reductoisomerase: hrd7_08700.
3. 3-Hydroxy-3-methyl-2-oxobutanoic acid <=> (R)-2,3-Dihydroxy-3-methylbutanoate. (R)-2,3-Dihydroxy-3-methylbutanoate + NADP+ <=> 3-Hydroxy-3-methyl-2-oxobutanoic acid + NADPH + H+ (R04440, EC 1.1.1.86). Catalysed by ketol-acid reductoisomerase: hrd7_08700.
Alternative to steps 2-3: (S)-2-Acetolactate => (R)-2,3-Dihydroxy-3-methylbutanoate. (R)-2,3-Dihydroxy-3-methylbutanoate + NADP+ <=> (S)-2-Acetolactate + NADPH + H+ (R04439, EC 1.1.1.86). Catalysed by ketol-acid reductoisomerase: hrd7_08700.
4. (R)-2,3-Dihydroxy-3-methylbutanoate => 3-Methyl-2-oxobutanoic acid. (R)-2,3-Dihydroxy-3-methylbutanoate <=> 3-Methyl-2-oxobutanoic acid + H2O (R04441, EC 4.2.1.9). Catalysed by dihydroxy-acid dehydratase: ilvD (hrd7_08730).
5. 3-Methyl-2-oxobutanoic acid => L-Valine. L-Valine + 2-Oxoglutarate <=> 3-Methyl-2-oxobutanoic acid + L-Glutamate (R01214, EC 2.6.1.42). Catalysed by branched-chain amino acid aminotransferase: ilvE (hrd7_08630).
6. New starting compound: 2-Oxobutanoate => (S)-2-Aceto-2-hydroxybutanoate. Pyruvate + 2-Oxobutanoate <=> (S)-2-Aceto-2-hydroxybutanoate + CO2 (R08648, EC 2.2.1.6). Catalysed by acetolactate synthase I/II/III large subunit: ilvB; acetolactate synthase I/III small subunit: hrd7_08710.
7. (S)-2-Aceto-2-hydroxybutanoate <=> (R)-3-Hydroxy-3-methyl-2-oxopentanoate (R05069, EC 1.1.1.86). Catalysed by ketol-acid reductoisomerase: hrd7_08700.
8. (R)-3-Hydroxy-3-methyl-2-oxopentanoate <=> (R)-2,3-Dihydroxy-3-methylpentanoate. (R)-2,3-Dihydroxy-3-methylpentanoate + NADP+ <=> (R)-3-Hydroxy-3-methyl-2-oxopentanoate + NADPH + H+ (R05068, EC 1.1.1.86). Catalysed by ketol-acid reductoisomerase: hrd7_08700.
9. (R)-2,3-Dihydroxy-3-methylpentanoate => (S)-3-Methyl-2-oxopentanoic acid. (R)-2,3-Dihydroxy-3-methylpentanoate <=> (S)-3-Methyl-2-oxopentanoic acid + H2O (R05070, EC 4.2.1.9). Catalysed by dihydroxy-acid dehydratase: ilvD.
10. (S)-3-Methyl-2-oxopentanoic acid => L-Isoleucine. L-Isoleucine + 2-Oxoglutarate <=> (S)-3-Methyl-2-oxopentanoic acid + L-Glutamate (R02199, EC 2.6.1.42). Catalysed by branched-chain amino acid aminotransferase: ilvE.

Reaction sequence 2
1. 3-Methyl-2-oxobutanoic acid + Acetyl-CoA => alpha-Isopropylmalate. alpha-Isopropylmalate + CoA <=> Acetyl-CoA + 3-Methyl-2-oxobutanoic acid + H2O (R01213, EC 2.3.3.13). Catalysed by 2-isopropylmalate synthase: hrd7_08650, leuA (hrd7_08690).
2. alpha-Isopropylmalate <=> (2R,3S)-3-Isopropylmalate. alpha-Isopropylmalate <=> 2-Isopropylmaleate + H2O (R03968, EC 4.2.1.33). Catalysed by 3-isopropylmalate/(R)-2-methylmalate dehydratase large subunit: leuC_1 (hrd7_08670); 3-isopropylmalate/(R)-2-methylmalate dehydratase small subunit: leuD_1 (hrd7_08660). Then: (2R,3S)-3-Isopropylmalate <=> 2-Isopropylmaleate + H2O (R04001, EC 4.2.1.33). Catalysed by 3-isopropylmalate/(R)-2-methylmalate dehydratase large subunit: leuC_1; 3-isopropylmalate/(R)-2-methylmalate dehydratase small subunit: leuD_1.
3. (2R,3S)-3-Isopropylmalate => 4-Methyl-2-oxopentanoate. (2R,3S)-3-Isopropylmalate + NAD+ <=> (2S)-2-Isopropyl-3-oxosuccinate + NADH + H+ (R04426, EC 1.1.1.85). Catalysed by 3-isopropylmalate dehydrogenase: leuB (hrd7_08640). Then: 4-Methyl-2-oxopentanoate + CO2 <=> (2S)-2-Isopropyl-3-oxosuccinate (R01652). Non-enzymatic.

Reaction sequence 3 (genes listed for only part of it)
1. Pyruvate => (R)-2-Methylmalate. Reaction R07399. No gene is listed for this step.
2. (R)-2-Methylmalate => 2-Methylmaleate. (R)-2-Methylmalate <=> 2-Methylmaleate + H2O (R03896, EC 4.2.1.35). Catalysed by 3-isopropylmalate/(R)-2-methylmalate dehydratase large subunit: leuC_1; 3-isopropylmalate/(R)-2-methylmalate dehydratase small subunit: leuD_1.
3. 2-Methylmaleate => D-erythro-3-Methylmalate. 2-Methylmaleate + H2O <=> D-erythro-3-Methylmalate (R03898, EC 4.2.1.35). Catalysed by 3-isopropylmalate/(R)-2-methylmalate dehydratase large subunit: leuC_1; 3-isopropylmalate/(R)-2-methylmalate dehydratase small subunit: leuD_1.
4. D-erythro-3-Methylmalate => 2-Oxobutanoate. 2-Oxobutanoate + CO2 + NADH + H+ <=> D-erythro-3-Methylmalate + NAD+ (R00994, EC 1.1.1.85). Catalysed by 3-isopropylmalate dehydrogenase: leuB.

Further reactions
L-Leucine <=> 4-Methyl-2-oxopentanoate. L-Leucine + 2-Oxoglutarate <=> 4-Methyl-2-oxopentanoate + L-Glutamate (R01090, EC 2.6.1.42). Catalysed by branched-chain amino acid aminotransferase: ilvE.

Name of this pathway: Valine, leucine and isoleucine biosynthesis - Leptolinea sp. HRD-7
KEGG pathway lek00290
Class: Metabolism > Amino acid metabolism

Modules complete in this genome
Valine/isoleucine biosynthesis, pyruvate => valine / 2-oxobutanoate => isoleucine (M00019)
Leucine biosynthesis, 2-oxoisovalerate => 2-oxoisocaproate (M00432)
